Threonine and Lysine Metabolism in Vagococcus teuberi DSM 21459
Subsystem of EMBL GEMs Vagococcus teuberi DSM 21459, a genome-scale metabolic model of Vagococcus teuberi DSM 21459. It holds 12 reactions and 14 genes.
The model file names no subsystems; reactions are grouped by the subsystem or pathway that their identifiers have in BiGG, VMH, KEGG or MetaCyc, so a group may be only a fragment of its pathway.

1. Aspartate kinase, EC 2.7.2.4
   L-Aspartate + ATP <=> 4-Phospho-L-aspartate + ADP  (cytosol)
   Genes: WP_071456992.1 or WP_071457633.1

2. Aspartate-semialdehyde dehydrogenase, EC 1.2.1.11
   L-Aspartate 4-semialdehyde + NADP+ + Phosphate <=> 4-Phospho-L-aspartate + H+ + NADPH  (cytosol)
   Genes: WP_071456993.1

3. L-allo-threonine dehydrogenase, EC 1.1.1.381
   L-Allo-threonine + NADP+ <=> L-2-Amino-3-oxobutanoate + H+ + NADPH  (cytosol)
   Genes: WP_071457249.1

4. Homoserine dehydrogenase (NADPH), EC 1.1.1.3
   L-Homoserine + NADP+ <=> L-Aspartate 4-semialdehyde + H+ + NADPH  (cytosol)
   Genes: WP_071456991.1

5. Dihydrodipicolinate synthase
   L-Aspartate 4-semialdehyde + Pyruvate => 2,3-Dihydrodipicolinate + H+ + 2 H2O  (cytosol)
   Genes: WP_071457632.1

6. Dihydrodipicolinate reductase (NADPH), EC 1.3.1.26
   2,3-Dihydrodipicolinate + H+ + NADPH => NADP+ + 2,3,4,5-Tetrahydrodipicolinate  (cytosol)
   Genes: WP_071457631.1

7. Tetrahydrodipicolinate succinylase, EC 2.3.1.117
   H2O + Succinyl-CoA + 2,3,4,5-Tetrahydrodipicolinate => CoA + N-Succinyl-2-L-amino-6-oxoheptanedioate  (cytosol)
   Genes: WP_071457630.1 or WP_084657223.1

8. Succinyldiaminopimelate transaminase, EC 2.6.1.17
   2-Oxoglutarate + N-Succinyl-LL-2,6-diaminoheptanedioate <=> L-Glutamate + N-Succinyl-2-L-amino-6-oxoheptanedioate  (cytosol)

9. Homoserine kinase, EC 2.7.1.39
   ATP + L-Homoserine => ADP + H+ + O-Phospho-L-homoserine  (cytosol)
   Genes: WP_071456989.1

10. Threonine synthase, EC 4.2.3.1
   H2O + O-Phospho-L-homoserine => Phosphate + L-Threonine  (cytosol)
   Genes: WP_071456990.1

11. Succinyl-diaminopimelate desuccinylase, EC 3.5.1.18
   H2O + N-Succinyl-LL-2,6-diaminoheptanedioate => LL-2,6-Diaminoheptanedioate + Succinate  (cytosol)
   Genes: WP_071455980.1 or WP_071455987.1 or WP_071456224.1

12. Diaminopimelate epimerase, EC 5.1.1.7
   LL-2,6-Diaminoheptanedioate <=> Meso-2,6-Diaminoheptanedioate  (cytosol)

Genes: WP_071456993.1, WP_071456992.1, WP_071457633.1, WP_071457249.1, WP_071457631.1, WP_071457632.1, WP_071456991.1, WP_071456989.1, WP_071455980.1, WP_071455987.1, WP_071456224.1, WP_071457630.1, WP_084657223.1, WP_071456990.1